Organism: Solanum tuberosum
Source: MapMan bin assignment (PLAZA 5.0)

Genes assigned to this bin (10):
LOC102578911, LOC102579923, LOC102580816, LOC102581670, LOC102591537, LOC102591988, LOC102596044, LOC102604428, LOC102605813, PGSC0003DMG400006061

MapMan bin: Protein modification > hydroxylation > prolyl hydroxylase
Identifier: 18.9.1
Parent bin: Protein modification > hydroxylation
